Alternate Carbon Metabolism in Helicobacter mustelae 12198
Subsystem of EMBL GEMs Helicobacter mustelae 12198, a genome-scale metabolic model of Helicobacter mustelae 12198. It holds 13 reactions and 10 genes.
The model file names no subsystems; reactions are grouped by the subsystem or pathway that their identifiers have in BiGG, VMH, KEGG or MetaCyc, so a group may be only a fragment of its pathway.

1. Arabinose-5-phosphate isomerase, EC 5.3.1.13
   D-Ribulose 5-phosphate <=> D-Arabinose 5-phosphate  (cytosol)
   Genes: WP_013022400.1

2. N-acetyl-D-mannosamine kinase, EC 2.7.1.60
   N-Acetyl-D-mannosamine + ATP => N-Acetyl-D-mannosamine 6-phosphate + ADP + H+  (cytosol)

3. N-acetylmannosamine 6-phosphate epimerase, EC 5.1.3.9
   N-Acetyl-D-mannosamine 6-phosphate <=> N-Acetyl-D-glucosamine 6-phosphate  (cytosol)

4. 3,5-cyclic-nucleotide phosphodiesterase
   H2O + Cyclic diguanosine monophosphate => H+ + 5-Phosphoguanylyl(3->5)guanosine  (cytosol)
   Genes: WP_013023672.1 or WP_081441272.1

5. Galactokinase, EC 2.7.1.6
   ATP + D-Galactose <=> ADP + Alpha-D-Galactose 1-phosphate + H+  (cytosol)

6. UDPglucose--hexose-1-phosphate uridylyltransferase, EC 2.7.7.12
   Alpha-D-Galactose 1-phosphate + UDPglucose <=> D-Glucose 1-phosphate + UDPgalactose  (cytosol)

7. UDPglucose 4-epimerase, EC 5.1.3.2
   UDPglucose <=> UDPgalactose  (cytosol)
   Genes: WP_013022375.1 or WP_013023321.1

8. Glycerol kinase, EC 2.7.1.30
   ATP + Glycerol => ADP + Glycerol 3-phosphate + H+  (cytosol)
   Genes: WP_013022838.1

9. Glycerol-3-phosphate dehydrogenase (NADP), EC 1.1.1.94
   Glycerol 3-phosphate + Nicotinamide adenine dinucleotide phosphate <=> Dihydroxyacetone phosphate + H+ + Nicotinamide adenine dinucleotide phosphate - reduced  (cytosol)
   Genes: WP_013022545.1

10. Hydroxypyruvate reductase (NADH), EC 1.1.1.81
   H+ + Hydroxypyruvate + Nicotinamide adenine dinucleotide - reduced => (R)-Glycerate + Nicotinamide adenine dinucleotide  (cytosol)
   Genes: WP_013022512.1

11. Phosphomannomutase, EC 5.4.2.8
   D-Mannose 1-phosphate <=> D-Mannose 6-phosphate  (cytosol)
   Genes: WP_013023715.1

12. Mannose-6-phosphate isomerase, EC 5.3.1.8
   D-Mannose 6-phosphate <=> D-Fructose 6-phosphate  (cytosol)
   Genes: WP_013023638.1

13. Ribokinase, EC 2.7.1.15
   ATP + D-Ribose => ADP + H+ + Alpha-D-Ribose 5-phosphate  (cytosol)

Genes: WP_013022400.1, WP_013023672.1, WP_081441272.1, WP_013022545.1, WP_013022838.1, WP_013022512.1, WP_013023638.1, WP_013023715.1, WP_013022375.1, WP_013023321.1